Organism: Psittacicella hinzii. Proteins placed by automatic annotation (unreviewed entries).

Member: 3-deoxy-8-phosphooctulonate synthase (EC 2.5.1.55). Genes: CKF54_05500 (A0A3A1Y7J1), CKF58_01030 (A0A3A1YSF6)
  D-arabinose 5-phosphate + phosphoenolpyruvate + H2O = 3-deoxy-alpha-D-manno-2-octulosonate-8-phosphate + phosphate [RHEA:14053]

Pathway: lipopolysaccharide biosynthesis (bacterial outer membrane biogenesis) in Psittacicella hinzii.
